Organism: Magnolia biondii
Source: MapMan bin assignment (PLAZA 5.0)

Genes assigned to this bin (2):
- MBI07_g32656_MAGBIO
- MBI16_g37742_MAGBIO

MapMan bin: Vesicle trafficking > ER export trafficking > Coat protein II (COPII) coatomer machinery > coat protein recruiting > guanyl-nucleotide exchange factor (Sec12)
Identifier: 22.1.1.2.2
Parent bin: Vesicle trafficking > ER export trafficking > Coat protein II (COPII) coatomer machinery > coat protein recruiting
